Protein export - Candidatus Tyloplasma litorale
KEGG pathway tll03060
Organism: Candidatus Tyloplasma litorale (Prokaryotes > Bacteria > Mycoplasmatota > Tyloplasma)
Projected from a reference pathway through KEGG orthologs, so not all of it need apply to this organism.
Only part of this genome's gene assignments is listed here.
Class: Genetic Information Processing > Folding, sorting and degradation

Genes
* secA (TYPL_4920): preprotein translocase subunit SecA [K03070; EC 7.4.2.8]
* TYPL_4750: preprotein translocase subunit SecE [K03073]
* TYPL_0640: preprotein translocase subunit SecG [K03075]
* secY (TYPL_0970): preprotein translocase subunit SecY [K03076]
* ffh (TYPL_1440): signal recognition particle subunit SRP54 [K03106; EC 3.6.5.4]
* ftsY (TYPL_1650): fused signal recognition particle receptor [K03110]
